Lipoprotein biosynthesis (N-acyl transfer) in Nitrosomonas marina

Class: Protein modification. Proteins placed by automatic annotation (unreviewed entries).

Member: apolipoprotein N-acyltransferase (EC 2.3.1.269). Genes: lnt (SAMN05216326_10726, A0A1I0AFD4)
  N-terminal S-1,2-diacyl-sn-glyceryl-L-cysteinyl-[lipoprotein] + a glycerophospholipid = N-acyl-S-1,2-diacyl-sn-glyceryl-L-cysteinyl-[lipoprotein] + a 2-acyl-sn-glycero-3-phospholipid + H(+) [RHEA:48228]
